A KEGG organism pathway
Organism: Capillimicrobium parvum (Prokaryotes > Bacteria > Actinomycetota > Capillimicrobium)
The steps and any description are KEGG's general ones. This genome's genes are matched to them by orthology.

Reactions:
Anthraniloyl-CoA => 2-Amino-5-oxocyclohex-1-enecarbonyl-CoA. Anthraniloyl-CoA + Oxygen + 2 NADH + 2 H+ <=> 2-Amino-5-oxocyclohex-1-enecarbonyl-CoA + H2O + 2 NAD+ (R03998, EC 1.14.13.40). Catalysed by anthraniloyl-CoA monooxygenase: namA (DSM104329_00242).
Anthraniloyl-CoA => 2-Amino-5-oxocyclohex-1-enecarbonyl-CoA. Anthraniloyl-CoA + Oxygen + 2 NADPH + 2 H+ <=> 2-Amino-5-oxocyclohex-1-enecarbonyl-CoA + H2O + 2 NADP+ (R03999, EC 1.14.13.40). Catalysed by anthraniloyl-CoA monooxygenase: namA.
Benzoyl phosphate => Benzoate. Benzoyl phosphate + H2O <=> Benzoate + Orthophosphate (R01421, EC 3.6.1.7). Catalysed by acylphosphatase: acyP (DSM104329_02230).
4-Hydroxy-3-methoxy-benzaldehyde => Vanillate. 4-Hydroxy-3-methoxy-benzaldehyde + NAD+ + H2O <=> Vanillate + NADH + H+ (R05699, EC 1.2.1.67). Catalysed by vanillin dehydrogenase: yfmT (DSM104329_02441).
4-Nitrophenol => 4-Nitrocatechol. 4-Nitrophenol + Oxygen + NADH + H+ <=> 4-Nitrocatechol + NAD+ + H2O (R03023, EC 1.14.13.29). Catalysed by 4-nitrophenol 2-monooxygenase / 4-nitrocatechol 4-monooxygenase, oxygenase component: npcA_2 (DSM104329_03552).
4-Hydroxybenzaldehyde => 4-Hydroxybenzoate. 4-Hydroxybenzaldehyde + NAD+ + H2O <=> 4-Hydroxybenzoate + NADH + H+ (R01293, EC 1.2.1.28). Catalysed by benzaldehyde dehydrogenase (NAD): xylC (DSM104329_00677).
Benzaldehyde => Benzoate. Benzaldehyde + NAD+ + H2O <=> Benzoate + NADH + H+ (R01419, EC 1.2.1.28). Catalysed by benzaldehyde dehydrogenase (NAD): xylC.
Phenol => Phenolic phosphate. Phenol + ATP + H2O <=> Phenolic phosphate + AMP + Orthophosphate (R05625, EC 2.7.1.238). Catalysed by phenol phosphorylase subunit alpha: cmdD_1 (DSM104329_00598), DSM104329_02332; phenol phosphorylase subunit beta: ppsA_2 (DSM104329_02333).
Benzonitrile => Benzoate. Benzonitrile + 2 H2O <=> Benzoate + Ammonia (R05591, EC 3.5.5.1). Catalysed by nitrilase: nitA_2 (DSM104329_00229).
Benzamide => Benzoate. Benzamide + H2O <=> Benzoate + Ammonia (R05590, EC 3.5.1.4). Catalysed by amidase: amiB2 (DSM104329_01871), gatA_4 (DSM104329_02951), gatA_5 (DSM104329_03444), nylA (DSM104329_05588).

Name of this pathway: Aminobenzoate degradation - Capillimicrobium parvum
KEGG pathway sbae00627
Class: Metabolism > Xenobiotics biodegradation and metabolism
